Pathway: Oxidative phosphorylation - Thermosynechococcus sichuanensis
KEGG pathway tsq00190
Organism: Thermosynechococcus sichuanensis (Prokaryotes > Bacteria > Cyanobacteriota > Thermosynechococcus)
Projected from a reference pathway through KEGG orthologs, so not all of it need apply to this organism.
Only part of this genome's gene assignments is listed here.
Class: Metabolism > Energy metabolism

Reactions:
* Ubiquinone + NADH + H+ => Ubiquinol + NAD+. Ubiquinone + NADH + H+ + 4 H+ <=> Ubiquinol + NAD+ + 4 H+ (R11945, EC 7.1.1.2). Catalysed by NAD(P)H-quinone oxidoreductase subunit 1: nuoH (D3A95_01845); NAD(P)H-quinone oxidoreductase subunit 2: D3A95_09335; NAD(P)H-quinone oxidoreductase subunit 3: ndhC (D3A95_13080); NAD(P)H-quinone oxidoreductase subunit 4L: nuoK (D3A95_01830); NAD(P)H-quinone oxidoreductase subunit 5: D3A95_11525; NAD(P)H-quinone oxidoreductase subunit K: ndhK (D3A95_11450); NAD(P)H-quinone oxidoreductase subunit L: ndhL (D3A95_11455); NAD(P)H-quinone oxidoreductase subunit M: ndhM (D3A95_06755).

Other genes on the map:
* cydB (D3A95_10765): cytochrome bd ubiquinol oxidase subunit II [K00426; EC 7.1.1.7]
* ppk1 (D3A95_00040): polyphosphate kinase [K00937; EC 2.7.4.1]
* D3A95_06680: F0F1 ATP synthase subunit B' [K02109]
* atpE (D3A95_06675): F-type H+-transporting ATPase subunit c [K02110]
* atpA (D3A95_06695): F-type H+/Na+-transporting ATPase subunit alpha [K02111; EC 7.1.2.2, 7.2.2.1]
* atpD (D3A95_04755): F-type H+/Na+-transporting ATPase subunit beta [K02112; EC 7.1.2.2, 7.2.2.1]
* ctaD (D3A95_02795): cytochrome c oxidase subunit I [K02274; EC 7.1.1.9]

Modules complete in this genome:
* NAD(P)H:quinone oxidoreductase, chloroplasts and cyanobacteria (M00145)
* Cytochrome c oxidase, prokaryotes (M00155)
* F-type ATPase, prokaryotes and chloroplasts (M00157)
